Glycolate biosynthesis in Roseospira marina

Class: Organic acid metabolism. Proteins placed by automatic annotation (unreviewed entries).

Sub-pathway: glycolate from 2-phosphoglycolate
Step 1 of 1: phosphoglycolate phosphatase (EC 3.1.3.18). Genes: gph (F1188_00810, A0A5M6IG93)
  2-phosphoglycolate + H2O = glycolate + phosphate [RHEA:14369]
